A KEGG organism pathway
Organism: Latimeria chalumnae (coelacanth) (Eukaryotes > Animals > Fishes > Coelacanthiformes)
Genes are placed on KEGG's reference pathway by orthology. The organism may not use every step.

## Reactions
- (1R,2S)-Naphthalene 1,2-oxide => (1R)-Hydroxy-(2R)-glutathionyl-1,2-dihydronaphthalene. (1R,2S)-Naphthalene 1,2-oxide + Glutathione <=> (1R)-Hydroxy-(2R)-glutathionyl-1,2-dihydronaphthalene (R07002, EC 2.5.1.18). Catalysed by glutathione S-transferase: MGST2 (102345752), MGST3A (102348227), MGST1 (102348781), GSTO1 (102353285), GSTA.1 (102359351), 102363528, 102367628, 106703770; prostaglandin-H2 D-isomerase / glutathione transferase: HPGDS (102352378); glutathione S-transferase P: GSTP1 (102363583).
- (1R,2S)-Naphthalene 1,2-oxide => 1,2-Dihydronaphthalene-1,2-diol. (1R,2S)-Naphthalene 1,2-oxide + H2O <=> 1,2-Dihydronaphthalene-1,2-diol (R07013, EC 3.3.2.9). Catalysed by microsomal epoxide hydrolase: EPHX1 (102353239).
- 1,2-Dihydronaphthalene-1,2-diol => Naphthalene-1,2-diol. 1,2-Dihydronaphthalene-1,2-diol + NADP+ <=> Naphthalene-1,2-diol + NADPH + H+ (R07015, EC 1.3.1.20). Catalysed by dihydrodiol dehydrogenase / D-xylose 1-dehydrogenase (NADP): DHDH (102353287).
- (1S,2R)-Naphthalene 1,2-oxide => (1R)-Glutathionyl-(2R)-hydroxy-1,2-dihydronaphthalene. (1S,2R)-Naphthalene 1,2-oxide + Glutathione <=> (1R)-Glutathionyl-(2R)-hydroxy-1,2-dihydronaphthalene (R07003, EC 2.5.1.18). Catalysed by glutathione S-transferase: MGST2, MGST3A, MGST1, GSTO1, GSTA.1, 102363528, 102367628, 106703770; prostaglandin-H2 D-isomerase / glutathione transferase: HPGDS; glutathione S-transferase P: GSTP1.
- (1S,2R)-Naphthalene 1,2-oxide => (1S)-Hydroxy-(2S)-glutathionyl-1,2-dihydronaphthalene. (1S,2R)-Naphthalene 1,2-oxide + Glutathione <=> (1S)-Hydroxy-(2S)-glutathionyl-1,2-dihydronaphthalene (R07004, EC 2.5.1.18). Catalysed by glutathione S-transferase: MGST2, MGST3A, MGST1, GSTO1, GSTA.1, 102363528, 102367628, 106703770; prostaglandin-H2 D-isomerase / glutathione transferase: HPGDS; glutathione S-transferase P: GSTP1.
- (1S,2R)-Naphthalene 1,2-oxide => 1,2-Dihydronaphthalene-1,2-diol. (1S,2R)-Naphthalene 1,2-oxide + H2O <=> 1,2-Dihydronaphthalene-1,2-diol (R07014, EC 3.3.2.9). Catalysed by microsomal epoxide hydrolase: EPHX1.
- 1-Nitronaphthalene-7,8-oxide => 1-Nitro-7-hydroxy-8-glutathionyl-7,8-dihydronaphthalene. 1-Nitronaphthalene-7,8-oxide + Glutathione <=> 1-Nitro-7-hydroxy-8-glutathionyl-7,8-dihydronaphthalene (R07023, EC 2.5.1.18). Catalysed by glutathione S-transferase: MGST2, MGST3A, MGST1, GSTO1, GSTA.1, 102363528, 102367628, 106703770; prostaglandin-H2 D-isomerase / glutathione transferase: HPGDS; glutathione S-transferase P: GSTP1.
- 1-Nitronaphthalene-7,8-oxide => 1-Nitro-7-glutathionyl-8-hydroxy-7,8-dihydronaphthalene. 1-Nitronaphthalene-7,8-oxide + Glutathione <=> 1-Nitro-7-glutathionyl-8-hydroxy-7,8-dihydronaphthalene (R07024, EC 2.5.1.18). Catalysed by glutathione S-transferase: MGST2, MGST3A, MGST1, GSTO1, GSTA.1, 102363528, 102367628, 106703770; prostaglandin-H2 D-isomerase / glutathione transferase: HPGDS; glutathione S-transferase P: GSTP1.
- 1-Nitronaphthalene-5,6-oxide => 1-Nitro-5-hydroxy-6-glutathionyl-5,6-dihydronaphthalene. 1-Nitronaphthalene-5,6-oxide + Glutathione <=> 1-Nitro-5-hydroxy-6-glutathionyl-5,6-dihydronaphthalene (R07025, EC 2.5.1.18). Catalysed by glutathione S-transferase: MGST2, MGST3A, MGST1, GSTO1, GSTA.1, 102363528, 102367628, 106703770; prostaglandin-H2 D-isomerase / glutathione transferase: HPGDS; glutathione S-transferase P: GSTP1.
- 1-Nitronaphthalene-5,6-oxide => 1-Nitro-5-glutathionyl-6-hydroxy-5,6-dihydronaphthalene. 1-Nitronaphthalene-5,6-oxide + Glutathione <=> 1-Nitro-5-glutathionyl-6-hydroxy-5,6-dihydronaphthalene (R07026, EC 2.5.1.18). Catalysed by glutathione S-transferase: MGST2, MGST3A, MGST1, GSTO1, GSTA.1, 102363528, 102367628, 106703770; prostaglandin-H2 D-isomerase / glutathione transferase: HPGDS; glutathione S-transferase P: GSTP1.
- 1-Nitronaphthalene-5,6-oxide => 1-Nitro-5,6-dihydroxy-dihydronaphthalene. 1-Nitronaphthalene-5,6-oxide + H2O <=> 1-Nitro-5,6-dihydroxy-dihydronaphthalene (R07027, EC 3.3.2.9). Catalysed by microsomal epoxide hydrolase: EPHX1.
- Bromobenzene-3,4-oxide => 3,4-Dihydro-3-hydroxy-4-S-glutathionyl bromobenzene. Bromobenzene-3,4-oxide + Glutathione <=> 3,4-Dihydro-3-hydroxy-4-S-glutathionyl bromobenzene (R07069, EC 2.5.1.18). Catalysed by glutathione S-transferase: MGST2, MGST3A, MGST1, GSTO1, GSTA.1, 102363528, 102367628, 106703770; prostaglandin-H2 D-isomerase / glutathione transferase: HPGDS; glutathione S-transferase P: GSTP1.
- Bromobenzene-3,4-oxide => Bromobenzene-3,4-dihydrodiol. Bromobenzene-3,4-oxide + H2O <=> Bromobenzene-3,4-dihydrodiol (R07071, EC 3.3.2.9). Catalysed by microsomal epoxide hydrolase: EPHX1.
- Bromobenzene-2,3-oxide => 2,3-Dihydro-2-S-glutathionyl-3-hydroxy bromobenzene. Bromobenzene-2,3-oxide + Glutathione <=> 2,3-Dihydro-2-S-glutathionyl-3-hydroxy bromobenzene (R07070, EC 2.5.1.18). Catalysed by glutathione S-transferase: MGST2, MGST3A, MGST1, GSTO1, GSTA.1, 102363528, 102367628, 106703770; prostaglandin-H2 D-isomerase / glutathione transferase: HPGDS; glutathione S-transferase P: GSTP1.
- Bromobenzene-2,3-oxide => Bromobenzene-2,3-dihydrodiol. Bromobenzene-2,3-oxide + H2O <=> Bromobenzene-2,3-dihydrodiol (R07072, EC 3.3.2.9). Catalysed by microsomal epoxide hydrolase: EPHX1.
- Benzo[a]pyrene => Benzo[a]pyrene-4,5-oxide + Benzo[a]pyrene-9,10-oxide + Benzo[a]pyrene-7,8-oxide. Benzo[a]pyrene + NADPH + Oxygen + H+ <=> Benzo[a]pyrene-9,10-oxide + NADP+ + H2O (R07079, EC 1.14.14.1). Catalysed by cytochrome P450 family 1 subfamily B1: CYP1B1 (102362765).
- Benzo[a]pyrene-7,8-oxide => Benzo[a]pyrene-7,8-dihydrodiol. Benzo[a]pyrene-7,8-oxide + H2O <=> Benzo[a]pyrene-7,8-dihydrodiol (R07082, EC 3.3.2.9). Catalysed by microsomal epoxide hydrolase: EPHX1.
- Benzo[a]pyrene-7,8-dihydrodiol => 7,8-Dihydro-7-hydroxy-8-S-glutathionyl-benzo[a]pyrene. Benzo[a]pyrene-7,8-dihydrodiol + Glutathione <=> 7,8-Dihydro-7-hydroxy-8-S-glutathionyl-benzo[a]pyrene + H2O (R07084, EC 2.5.1.18). Catalysed by glutathione S-transferase: MGST2, MGST3A, MGST1, GSTO1, GSTA.1, 102363528, 102367628, 106703770; prostaglandin-H2 D-isomerase / glutathione transferase: HPGDS; glutathione S-transferase P: GSTP1.
- Benzo[a]pyrene-7,8-dihydrodiol => Benzo[a]pyrene-7,8-dihydrodiol-9,10-oxide. Benzo[a]pyrene-7,8-dihydrodiol + NADPH + Oxygen + H+ <=> Benzo[a]pyrene-7,8-dihydrodiol-9,10-oxide + NADP+ + H2O (R07085, EC 1.14.14.1). Catalysed by cytochrome P450 family 1 subfamily B1: CYP1B1.
- 9-Hydroxybenzo[a]pyrene => 9-Hydroxybenzo[a]pyrene-4,5-oxide. 9-Hydroxybenzo[a]pyrene + NADPH + Oxygen + H+ <=> 9-Hydroxybenzo[a]pyrene-4,5-oxide + NADP+ + H2O (R07087, EC 1.14.14.1). Catalysed by cytochrome P450 family 1 subfamily B1: CYP1B1.
- Benzo[a]pyrene-4,5-oxide => 4,5-Dihydro-4-hydroxy-5-S-glutathionyl-benzo[a]pyrene. Benzo[a]pyrene-4,5-oxide + Glutathione <=> 4,5-Dihydro-4-hydroxy-5-S-glutathionyl-benzo[a]pyrene (R07083, EC 2.5.1.18). Catalysed by glutathione S-transferase: MGST2, MGST3A, MGST1, GSTO1, GSTA.1, 102363528, 102367628, 106703770; prostaglandin-H2 D-isomerase / glutathione transferase: HPGDS; glutathione S-transferase P: GSTP1.
- Benzo[a]pyrene => Benzo[a]pyrene-4,5-oxide + Benzo[a]pyrene-9,10-oxide + Benzo[a]pyrene-7,8-oxide. Benzo[a]pyrene + NADPH + Oxygen + H+ <=> Benzo[a]pyrene-7,8-oxide + NADP+ + H2O (R07080, EC 1.14.14.1). Catalysed by cytochrome P450 family 1 subfamily B1: CYP1B1.
- Benzo[a]pyrene => Benzo[a]pyrene-4,5-oxide + Benzo[a]pyrene-9,10-oxide + Benzo[a]pyrene-7,8-oxide. Benzo[a]pyrene + NADPH + Oxygen + H+ <=> Benzo[a]pyrene-4,5-oxide + NADP+ + H2O (R07081, EC 1.14.14.1). Catalysed by cytochrome P450 family 1 subfamily B1: CYP1B1.
- 2,2-Dichloroacetaldehyde => S-(2,2-Dichloro-1-hydroxy)ethyl glutathione. 2,2-Dichloroacetaldehyde + Glutathione <=> S-(2,2-Dichloro-1-hydroxy)ethyl glutathione (R07091, EC 2.5.1.18). Catalysed by glutathione S-transferase: MGST2, MGST3A, MGST1, GSTO1, GSTA.1, 102363528, 102367628, 106703770; prostaglandin-H2 D-isomerase / glutathione transferase: HPGDS; glutathione S-transferase P: GSTP1.
- 1,1-Dichloroethylene epoxide => 2-(S-Glutathionyl)acetyl chloride. 1,1-Dichloroethylene epoxide + Glutathione <=> 2-(S-Glutathionyl)acetyl chloride + Hydrochloric acid (R07092, EC 2.5.1.18). Catalysed by glutathione S-transferase: MGST2, MGST3A, MGST1, GSTO1, GSTA.1, 102363528, 102367628, 106703770; prostaglandin-H2 D-isomerase / glutathione transferase: HPGDS; glutathione S-transferase P: GSTP1.
- 2-(S-Glutathionyl)acetyl chloride => 2-(S-Glutathionyl)acetyl glutathione. 2-(S-Glutathionyl)acetyl chloride + Glutathione <=> 2-(S-Glutathionyl)acetyl glutathione + Hydrochloric acid (R07094, EC 2.5.1.18). Catalysed by glutathione S-transferase: MGST2, MGST3A, MGST1, GSTO1, GSTA.1, 102363528, 102367628, 106703770; prostaglandin-H2 D-isomerase / glutathione transferase: HPGDS; glutathione S-transferase P: GSTP1.
- Chloroacetyl chloride => S-(2-Chloroacetyl)glutathione. Chloroacetyl chloride + Glutathione <=> S-(2-Chloroacetyl)glutathione + Hydrochloric acid (R07093, EC 2.5.1.18). Catalysed by glutathione S-transferase: MGST2, MGST3A, MGST1, GSTO1, GSTA.1, 102363528, 102367628, 106703770; prostaglandin-H2 D-isomerase / glutathione transferase: HPGDS; glutathione S-transferase P: GSTP1.
- Chloral hydrate => Trichloroacetate. Chloral hydrate + NAD+ <=> Trichloroacetate + NADH + H+ (R07104, EC 1.2.1.5). Catalysed by aldehyde dehydrogenase (NAD(P)+): ALDH3B1 (102361849).
- Chloral hydrate => Trichloroethanol. Chloral hydrate + NADH + H+ <=> Trichloroethanol + NAD+ + H2O (R07105, EC 1.1.1.1). Catalysed by S-(hydroxymethyl)glutathione dehydrogenase / alcohol dehydrogenase: 102353592, 102353852, 102354116.
- Trichloroethanol <=> Trichloroethanol glucuronide. Trichloroethanol + UDP-glucuronate <=> Trichloroethanol glucuronide + UDP (R07106, EC 2.4.1.17). Catalysed by glucuronosyltransferase: 102346260, 102355099, 102355362, UGT1A1 (102359498).
- Trichloroethene => S-(1,2-Dichlorovinyl)glutathione. Trichloroethene + Glutathione <=> S-(1,2-Dichlorovinyl)glutathione + Hydrochloric acid (R07100, EC 2.5.1.18). Catalysed by glutathione S-transferase: MGST2, MGST3A, MGST1, GSTO1, GSTA.1, 102363528, 102367628, 106703770; prostaglandin-H2 D-isomerase / glutathione transferase: HPGDS; glutathione S-transferase P: GSTP1.
- 2-Bromoacetaldehyde => S-(Formylmethyl)glutathione. 2-Bromoacetaldehyde + Glutathione <=> S-(Formylmethyl)glutathione + Hydrobromic acid (R07116, EC 2.5.1.18). Catalysed by glutathione S-transferase: MGST2, MGST3A, MGST1, GSTO1, GSTA.1, 102363528, 102367628, 106703770; prostaglandin-H2 D-isomerase / glutathione transferase: HPGDS; glutathione S-transferase P: GSTP1.
- 1,2-Dibromoethane => Glutathione episulfonium ion. 1,2-Dibromoethane + Glutathione + H+ <=> Glutathione episulfonium ion + 2 Hydrobromic acid (R07113, EC 2.5.1.18). Catalysed by glutathione S-transferase: MGST2, MGST3A, MGST1, GSTO1, GSTA.1, 102363528, 102367628, 106703770; prostaglandin-H2 D-isomerase / glutathione transferase: HPGDS; glutathione S-transferase P: GSTP1.
- Aflatoxin B1-exo-8,9-epoxide => Aflatoxin B1exo-8,9-epoxide-GSH. Aflatoxin B1-exo-8,9-epoxide + Glutathione <=> Aflatoxin B1exo-8,9-epoxide-GSH (R09409, EC 2.5.1.18). Catalysed by glutathione S-transferase: MGST2, MGST3A, MGST1, GSTO1, GSTA.1, 102363528, 102367628, 106703770; prostaglandin-H2 D-isomerase / glutathione transferase: HPGDS; glutathione S-transferase P: GSTP1.
- Aflatoxin B1-exo-8,9-epoxide => Aflatoxin B1 diol. Aflatoxin B1-exo-8,9-epoxide + H2O <=> Aflatoxin B1 diol (R09410, EC 3.3.2.9). Catalysed by microsomal epoxide hydrolase: EPHX1.
- Aflatoxin B1 dialdehyde <=> 1,2,3,4-Tetrahydro-alpha,7-dihydroxy-beta-(hydroxymethyl)-9-methoxy-3,4-dioxocyclopenta[c][1]benzopyran-6-propanal (R09412). Catalysed by aflatoxin B1 aldehyde reductase: AKR7A3 (102348179).
- 1,2,3,4-Tetrahydro-alpha,7-dihydroxy-beta-(hydroxymethyl)-9-methoxy-3,4-dioxocyclopenta[c][1]benzopyran-6-propanal <=> 6-[2,3-Dihydroxy-1-(hydroxymethyl)propyl]-1,2-dihydro-7-hydroxy-9-methoxy-cyclopenta[c][1]benzopyran-3,4-dione (R09414). Catalysed by aflatoxin B1 aldehyde reductase: AKR7A3.
- Aflatoxin B1 dialdehyde <=> alpha-(1,2-Dihydroxyethyl)-1,2,3,4-tetrahydro-7-hydroxy-9-methoxy-3,4-dioxocyclopenta[c][1]benzopyran-6-acetaldehyde (R09413). Catalysed by aflatoxin B1 aldehyde reductase: AKR7A3.
- alpha-(1,2-Dihydroxyethyl)-1,2,3,4-tetrahydro-7-hydroxy-9-methoxy-3,4-dioxocyclopenta[c][1]benzopyran-6-acetaldehyde <=> 6-[2,3-Dihydroxy-1-(hydroxymethyl)propyl]-1,2-dihydro-7-hydroxy-9-methoxy-cyclopenta[c][1]benzopyran-3,4-dione (R09415). Catalysed by aflatoxin B1 aldehyde reductase: AKR7A3.
- 7,12-Dimethylbenz[a]anthracene => 1a,11b-Dihydro-4,9-dimethylbenz[a]anthra[3,4-b]oxirene. 7,12-Dimethylbenz[a]anthracene + Oxygen + NADPH + H+ <=> 1a,11b-Dihydro-4,9-dimethylbenz[a]anthra[3,4-b]oxirene + H2O + NADP+ (R09416, EC 1.14.14.1). Catalysed by cytochrome P450 family 1 subfamily B1: CYP1B1.
- 1a,11b-Dihydro-4,9-dimethylbenz[a]anthra[3,4-b]oxirene => trans-3,4-Dihydro-3,4-dihydroxy-7,12-dimethylbenz[a]anthracene. 1a,11b-Dihydro-4,9-dimethylbenz[a]anthra[3,4-b]oxirene + H2O <=> trans-3,4-Dihydro-3,4-dihydroxy-7,12-dimethylbenz[a]anthracene (R09417, EC 3.3.2.9). Catalysed by microsomal epoxide hydrolase: EPHX1.
- trans-3,4-Dihydro-3,4-dihydroxy-7,12-dimethylbenz[a]anthracene => (1aalpha,2beta,3alpha,11calpha)-1a,2,3,11c-Tetrahydro-6,11-dimethylbenzo[6,7]phenanthro[3,4-b]oxirene-2,3-diol. trans-3,4-Dihydro-3,4-dihydroxy-7,12-dimethylbenz[a]anthracene + Oxygen + NADPH + H+ <=> (1aalpha,2beta,3alpha,11calpha)-1a,2,3,11c-Tetrahydro-6,11-dimethylbenzo[6,7]phenanthro[3,4-b]oxirene-2,3-diol + H2O + NADP+ (R09418, EC 1.14.14.1). Catalysed by cytochrome P450 family 1 subfamily B1: CYP1B1.
- 4-(N-Nitrosomethylamino)-1-(3-pyridyl)-1-butanone => 4-(Methylnitrosamino)-1-(3-pyridyl)-1-butanol. 4-(N-Nitrosomethylamino)-1-(3-pyridyl)-1-butanone + NADPH + H+ <=> 4-(Methylnitrosamino)-1-(3-pyridyl)-1-butanol + NADP+ (R09420, EC 1.1.1.146, 1.1.1.184). Catalysed by carbonyl reductase 1: CBR1L (102349061), CBR1 (102367136); corticosteroid 11-beta-dehydrogenase isozyme 1: HSD11B1 (102345616), HSD11B1LA (102353052).
- Links 4-(Methylnitrosamino)-1-(3-pyridyl)-1-butanol and 4-(Methylnitrosamino)-1-(3-pyridyl)-1-butanol glucuronide. 4-(Methylnitrosamino)-1-(3-pyridyl)-1-butanol + UDP-glucuronate <=> 4-(Methylnitrosamino)-1-(3-pyridyl)-1-butanol glucuronide + UDP (R09426, EC 2.4.1.17). Catalysed by glucuronosyltransferase: 102346260, 102355099, 102355362, UGT1A1.
- Links 4-(Methylnitrosamino)-1-(3-pyridyl)-1-butanol and NNAL-N-glucuronide. 4-(Methylnitrosamino)-1-(3-pyridyl)-1-butanol + UDP-glucuronate <=> NNAL-N-glucuronide + UDP (R09427, EC 2.4.1.17). Catalysed by glucuronosyltransferase: 102346260, 102355099, 102355362, UGT1A1.
- 7,12-Dimethylbenz[a]anthracene => 7,12-Dimethylbenz[a]anthracene 5,6-oxide. 7,12-Dimethylbenz[a]anthracene + Oxygen + NADPH + H+ <=> 7,12-Dimethylbenz[a]anthracene 5,6-oxide + H2O + NADP+ (R09442, EC 1.14.14.1). Catalysed by cytochrome P450 family 1 subfamily B1: CYP1B1.
- 7,12-Dimethylbenz[a]anthracene 5,6-oxide => trans-5,6-Dihydro-5,6-dihydroxy-7,12-dimethylbenz[a]anthracene. 7,12-Dimethylbenz[a]anthracene 5,6-oxide + H2O <=> trans-5,6-Dihydro-5,6-dihydroxy-7,12-dimethylbenz[a]anthracene (R09443, EC 3.3.2.9). Catalysed by microsomal epoxide hydrolase: EPHX1.

## Compounds on the reference map, across all species
Nicotine; Naphthalene; 1,4-Naphthoquinone; Naphthalene-1,2-diol; 1,2-Dihydronaphthalene-1,2-diol; Chloroacetic acid; Trichloroethene; Aflatoxin B1; Chloral hydrate; Trichloroethanol; Benzo[a]pyrene; Bromobenzene; 1,2-Dibromoethane; TCE epoxide; Dichloroacetate; Trichloroacetate; Aflatoxin B1exo-8,9-epoxide-GSH; 2-Naphthol; 1-Naphthol; 1,1-Dichloroethylene; 1-Nitronaphthalene; 4-Bromophenol; 9-Hydroxybenzo[a]pyrene; 1,2-Naphthoquinone; 1,2-Dihydroxy-3,4-epoxy-1,2,3,4-tetrahydronaphthalene; 1,4-Dihydroxynaphthalene; (1R,2S)-Naphthalene 1,2-oxide; (1S,2R)-Naphthalene 1,2-oxide; 1-Nitrosonaphthalene; N-Hydroxy-1-aminonaphthalene; 1-Naphthylamine; (1R)-Hydroxy-(2R)-glutathionyl-1,2-dihydronaphthalene; (1S)-Hydroxy-(2S)-glutathionyl-1,2-dihydronaphthalene; (1R)-Glutathionyl-(2R)-hydroxy-1,2-dihydronaphthalene; (1R)-Hydroxy-(2R)-N-acetyl-L-cysteinyl-1,2-dihydronaphthalene; (1R)-N-Acetyl-L-cysteinyl-(2R)-hydroxy-1,2-dihydronaphthalene; (1S)-Hydroxy-(2S)-N-acetyl-L-cysteinyl-1,2-dihydronaphthalene; (1R,2R)-3-[(1,2-Dihydro-2-hydroxy-1-naphthalenyl)thio]-2-oxopropanoic acid; 1-Nitronaphthalene-5,6-oxide; 1-Nitro-5,6-dihydroxy-dihydronaphthalene; 1-Nitronaphthalene-7,8-oxide; 1-Nitro-7-hydroxy-8-glutathionyl-7,8-dihydronaphthalene; 1-Nitro-7-glutathionyl-8-hydroxy-7,8-dihydronaphthalene; 1-Nitro-5-hydroxy-6-glutathionyl-5,6-dihydronaphthalene; 1-Nitro-5-glutathionyl-6-hydroxy-5,6-dihydronaphthalene; Bromobenzene-3,4-oxide; Bromobenzene-2,3-oxide; 2-Bromophenol; Bromobenzene-2,3-dihydrodiol; 4-Bromocatechol; Bromobenzene-3,4-dihydrodiol; 4-Bromophenol-2,3-epoxide; 4-Bromo-3,5-cyclohexadiene-1,2-dione; 3,4-Dihydro-3-hydroxy-4-S-glutathionyl bromobenzene; 2,3-Dihydro-2-S-glutathionyl-3-hydroxy bromobenzene; Benzo[a]pyrene-9,10-oxide; Benzo[a]pyrene-7,8-oxide; Benzo[a]pyrene-4,5-oxide; Benzo[a]pyrene-7,8-dihydrodiol; Benzo[a]pyrene-7,8-dihydrodiol-9,10-oxide; 9-Hydroxybenzo[a]pyrene-4,5-oxide; 4,5-Dihydro-4-hydroxy-5-S-glutathionyl-benzo[a]pyrene; 7,8-Dihydro-7-hydroxy-8-S-glutathionyl-benzo[a]pyrene; 1,1-Dichloroethylene epoxide; 2,2-Dichloroacetaldehyde; Chloroacetyl chloride; 2,2-Dichloro-1,1-ethanediol; S-(2,2-Dichloro-1-hydroxy)ethyl glutathione; 2-S-Glutathionyl acetate; 2-(S-Glutathionyl)acetyl glutathione; S-(2-Chloroacetyl)glutathione; 2-(S-Glutathionyl)acetyl chloride; Chloral; Dichloroacetyl chloride; S-(1,2-Dichlorovinyl)glutathione; Trichloroethanol glucuronide; 2-Bromoacetaldehyde; S-(Formylmethyl)glutathione; Thiodiacetic acid; Thiodiacetic acid sulfoxide; Glutathione episulfonium ion; S-(2-Hydroxyethyl)glutathione; S-(2-Hydroxyethyl)-N-acetyl-L-cysteine; S-[2-(N7-Guanyl)ethyl]-N-acetyl-L-cysteine; 4-(N-Nitrosomethylamino)-1-(3-pyridyl)-1-butanone; Aflatoxin M1; 7,12-Dimethylbenz[a]anthracene; 1a,11b-Dihydro-4,9-dimethylbenz[a]anthra[3,4-b]oxirene; trans-3,4-Dihydro-3,4-dihydroxy-7,12-dimethylbenz[a]anthracene; (1aalpha,2beta,3alpha,11calpha)-1a,2,3,11c-Tetrahydro-6,11-dimethylbenzo[6,7]phenanthro[3,4-b]oxirene-2,3-diol; 7-Hydroxymethyl-12-methylbenz[a]anthracene; 7-Hydroxymethyl-12-methylbenz[a]anthracene sulfate; 4-[(Hydroxymethyl)nitrosoamino]-1-(3-pyridinyl)-1-butanone; 4-(Nitrosoamino)-1-(3-pyridinyl)-1-butanone; 4-Hydroxy-1-(3-pyridinyl)-1-butanone; 4-Hydroxy-4-(methylnitrosoamino)-1-(3-pyridinyl)-1-butanone; 4-Oxo-1-(3-pyridyl)-1-butanone; N-Nitrosomethanamine; 3-Succinoylpyridine; 4-(Methylnitrosamino)-1-(3-pyridyl)-1-butanol; 1-(Methylnitrosoamino)-4-(3-pyridinyl)-1,4-butanediol; 5-(3-Pyridyl)-2-hydroxytetrahydrofuran; gamma-Hydroxy-3-pyridinebutanoate; alpha-[3-[(Hydroxymethyl)nitrosoamino]propyl]-3-pyridinemethanol; alpha-[3-(Nitrosoamino)propyl]-3-pyridinemethanol; 1-(3-Pyridinyl)-1,4-butanediol; Aflatoxin Q1; Aflatoxin B1-exo-8,9-epoxide; Aflatoxin B1 diol; Aflatoxin B1 dialdehyde; 6-[2,3-Dihydroxy-1-(hydroxymethyl)propyl]-1,2-dihydro-7-hydroxy-9-methoxy-cyclopenta[c][1]benzopyran-3,4-dione; 1,2,3,4-Tetrahydro-alpha,7-dihydroxy-beta-(hydroxymethyl)-9-methoxy-3,4-dioxocyclopenta[c][1]benzopyran-6-propanal; alpha-(1,2-Dihydroxyethyl)-1,2,3,4-tetrahydro-7-hydroxy-9-methoxy-3,4-dioxocyclopenta[c][1]benzopyran-6-acetaldehyde; Aflatoxin-M1-8,9-epoxide; Aflatoxin B1-endo-8,9-epoxide; 4-(Methylnitrosamino)-1-(1-oxido-3-pyridinyl)-1-butanone; 4-(Methylnitrosamino)-1-(3-pyridyl-N-oxide)-1-butanol; 7,12-Dimethylbenz[a]anthracene 5,6-oxide; 4-(Methylnitrosamino)-1-(3-pyridyl)-1-butanol glucuronide; NNAL-N-glucuronide; trans-5,6-Dihydro-5,6-dihydroxy-7,12-dimethylbenz[a]anthracene

This pathway is Metabolism of xenobiotics by cytochrome P450 - Latimeria chalumnae (coelacanth).
KEGG pathway lcm00980
Class: Metabolism > Xenobiotics biodegradation and metabolism
